Serotonin biosynthesis in Erithacus rubecula

Class: Aromatic compound metabolism. Proteins placed by automatic annotation (unreviewed entries).

Sub-pathway: serotonin from L-tryptophan
Step 1 of 2: tryptophan 5-monooxygenase (EC 1.14.16.4). Genes: Tph2 (ERIRUB_R04715, A0A7K7G8S6), Tph1 (ERIRUB_R06101, A0A7K7GUI8)
  (6R)-L-erythro-5,6,7,8-tetrahydrobiopterin + L-tryptophan + O2 = 5-hydroxy-L-tryptophan + (4aS,6R)-4a-hydroxy-L-erythro-5,6,7,8-tetrahydrobiopterin [RHEA:16709]
